Histidine biosynthesis in Defluviitoga tunisiensis

Genome GCF_000953715.1 (Thermotogota); 9 of 11 orthologous groups present.

- PrsA, Phosphoribosylpyrophosphate synthetase (COG0462; EC 2.7.6.1): DTL3_RS08490 (WP_045088338.1, 316 aa)
  D-ribose 5-phosphate + ATP = 5-phospho-alpha-D-ribose 1-diphosphate + AMP + H(+)
- HisG, ATP phosphoribosyltransferase (COG0040; EC 2.4.2.17): DTL3_RS03565 (WP_045087555.1, 203 aa)
  1-(5-phospho-beta-D-ribosyl)-ATP + diphosphate = 5-phospho-alpha-D-ribose 1-diphosphate + ATP
- HisI2, Phosphoribosyl-ATP pyrophosphohydrolase (COG0140; EC 3.6.1.31): DTL3_RS03595 (WP_045087561.1, 214 aa)
  1-(5-phospho-beta-D-ribosyl)-ATP + H2O = 1-(5-phospho-beta-D-ribosyl)-5'-AMP + diphosphate + H(+)
- HisI1, Phosphoribosyl-AMP cyclohydrolase (COG0139; EC 3.5.4.19): DTL3_RS03595 (WP_045087561.1, 214 aa)
  1-(5-phospho-beta-D-ribosyl)-5'-AMP + H2O = 1-(5-phospho-beta-D-ribosyl)-5-[(5-phospho-beta-D-ribosylamino)methylideneamino]imidazole-4-carboxamide
- HisA, Phosphoribosylformimino-5-aminoimidazole carboxamide ribonucleotide (ProFAR) isomerase (COG0106; EC 5.3.1.16): DTL3_RS03585 (WP_045087559.1, 239 aa)
  1-(5-phospho-beta-D-ribosyl)-5-[(5-phospho-beta-D-ribosylamino)methylideneamino]imidazole-4-carboxamide = 5-[(5-phospho-1-deoxy-D-ribulos-1-ylimino)methylamino]-1-(5-phospho-beta-D-ribosyl)imidazole-4-carboxamide
- HisF, Imidazole glycerol-phosphate, synthase subunit (COG0107; EC 4.3.2.10): DTL3_RS03590 (WP_045087560.1, 252 aa)
  5-[(5-phospho-1-deoxy-D-ribulos-1-ylimino)methylamino]-1-(5-phospho-beta-D-ribosyl)imidazole-4-carboxamide + L-glutamine = D-erythro-1-(imidazol-4-yl)glycerol 3-phosphate + 5-amino-1-(5-phospho-beta-D-ribosyl)imidazole-4-carboxamide + L-glutamate + H(+)
- HisB2, Imidazole glycerol-phosphate dehydratase (COG0131; EC 4.2.1.19): DTL3_RS03575 (WP_045087557.1, 178 aa)
  D-erythro-1-(imidazol-4-yl)glycerol 3-phosphate = 3-(imidazol-4-yl)-2-oxopropyl phosphate + H2O
- HIS2, Histidinol phosphatase, PHP family (COG1387; EC 3.1.3.15): DTL3_RS02440 (WP_045087371.1, 221 aa), DTL3_RS02865 (WP_045087444.1, 253 aa), DTL3_RS06425 (WP_045088005.1, 572 aa)
  L-histidinol phosphate + H2O = L-histidinol + phosphate
- HisD, Histidinol dehydrogenase (COG0141; EC 1.1.1.23): DTL3_RS03570 (WP_045087556.1, 375 aa)
  L-histidinol + 2 NAD(+) + H2O = L-histidine + 2 NADH + 3 H(+)
Not found in this genome: HisH (COG0118), HisB1/GmhB (COG0241)
